A KEGG organism pathway
Organism: Spirosoma aureum (Prokaryotes > Bacteria > Bacteroidota > Spirosoma)
Genes are placed on KEGG's reference pathway by orthology. The organism may not use every step.

Interactions and regulation (reference wiring, genes placed by orthology):
  G8759_03065 [nagZ]/G8759_26840 [nagZ] indirectly inhibits G8759_12280 [blaI] group (G8759_12280 [blaI], G8759_33625 [blaI], G8759_00900 [blaI], G8759_02980 [blaI], G8759_15995 [blaI]).
  G8759_12280 [blaI] group represses expression of bla/G8759_02930 [penP]/G8759_28485 [penP].
  G8759_31990 [acrR] represses expression of G8759_07370 [acrA] group (G8759_07370 [acrA], G8759_10185 [acrA], G8759_10655 [acrA], G8759_14605 [acrA], G8759_16260 [acrA], G8759_23420 [acrA], G8759_24800 [acrA]), G8759_07375 [acrB]/G8759_16255 [acrB] and G8759_10195 [oprM]/G8759_23410 [oprM]/G8759_28350 [oprM].
  bla/G8759_02930 [penP]/G8759_28485 [penP] inhibits beta-Lactam antibiotics.
  beta-Lactam antibiotics inhibits G8759_07085 [mrcA]/G8759_08270 [mrcA], G8759_08405 [mrdA], G8759_34945 [ftsI] and the complex of G8759_07375 [acrB]/G8759_16255 [acrB] + G8759_07370 [acrA] group + G8759_29775 [tolC] group (G8759_29775 [tolC], G8759_30300 [tolC], G8759_33550 [tolC], G8759_00375 [tolC], G8759_03450 [tolC], G8759_08200 [tolC], G8759_14085 [tolC], G8759_14615 [tolC], G8759_23615 [tolC], G8759_25785 [tolC], G8759_24790 [tolC], G8759_06410 [tolC], G8759_10195 [oprM], G8759_23410 [oprM], G8759_28350 [oprM]).
  beta-Lactam antibiotics activates G8759_02975 [blaR1] group (G8759_02975 [blaR1], G8759_12285 [blaR1], G8759_16000 [blaR1], G8759_33630 [blaR1], G8759_00905 [blaR1]).
  G8759_02975 [blaR1] group inhibits G8759_12280 [blaI] group.
  bla inhibits beta-Lactam antibiotics.

Genes:
  G8759_03065: serine hydrolase [K01207; EC 3.2.1.52]
  G8759_26840: serine hydrolase [K01207; EC 3.2.1.52]
  G8759_02975: M48 family metalloprotease [K02172]
  G8759_12285: M48 family metalloprotease [K02172]
  G8759_16000: M48 family metalloprotease [K02172]
  G8759_33630: M56 family metallopeptidase [K02172]
  G8759_00905: M56 family metallopeptidase [K02172]
  G8759_12280: BlaI/MecI/CopY family transcriptional regulator [K02171]
  G8759_33625: BlaI/MecI/CopY family transcriptional regulator [K02171]
  G8759_00900: BlaI/MecI/CopY family transcriptional regulator [K02171]
  G8759_02980: BlaI/MecI/CopY family transcriptional regulator [K02171]
  G8759_15995: BlaI/MecI/CopY family transcriptional regulator [K02171]
  bla (G8759_32810): class A beta-lactamase, subclass A2 [K17836; EC 3.5.2.6]
  G8759_02930: serine hydrolase [K17836; EC 3.5.2.6]
  bla (G8759_15960): class A beta-lactamase [K17836; EC 3.5.2.6]
  bla (G8759_20585): class A beta-lactamase [K17836; EC 3.5.2.6]
  G8759_28485: serine hydrolase [K17836; EC 3.5.2.6]
  G8759_31990: TetR/AcrR family transcriptional regulator [K18136]
  G8759_07370: efflux RND transporter periplasmic adaptor subunit [K03585]
  G8759_10185: efflux RND transporter periplasmic adaptor subunit [K03585]
  G8759_10655: efflux RND transporter periplasmic adaptor subunit [K03585]
  G8759_14605: efflux RND transporter periplasmic adaptor subunit [K03585]
  G8759_16260: efflux RND transporter periplasmic adaptor subunit [K03585]
  G8759_23420: efflux RND transporter periplasmic adaptor subunit [K03585]
  G8759_24800: efflux RND transporter periplasmic adaptor subunit [K03585]
  G8759_07375: efflux RND transporter permease subunit [K18138]
  G8759_16255: efflux RND transporter permease subunit [K18138]
  G8759_10195: TolC family protein [K18139]
  G8759_23410: efflux transporter outer membrane subunit [K18139]
  G8759_28350: TolC family protein [K18139]
  G8759_29775: TolC family protein [K12340]
  G8759_30300: TolC family protein [K12340]
  G8759_33550: TolC family protein [K12340]
  G8759_00375: TolC family protein [K12340]
  G8759_03450: TolC family protein [K12340]
  G8759_08200: TolC family protein [K12340]
  G8759_14085: TolC family protein [K12340]
  G8759_14615: TolC family protein [K12340]
  G8759_23615: TolC family protein [K12340]
  G8759_25785: TolC family protein [K12340]
  G8759_24790: TolC family protein [K12340]
  G8759_06410: TolC family protein [K12340]
  G8759_07085: penicillin-binding protein [K05366; EC 2.4.99.28, 3.4.16.4]
  G8759_08270: penicillin-binding protein [K05366; EC 2.4.99.28, 3.4.16.4]
  G8759_08405: peptidoglycan glycosyltransferase [K05515; EC 3.4.16.4]
  G8759_34945: transpeptidase family protein [K03587; EC 3.4.16.4]
  bla (G8759_02935): subclass B1 metallo-beta-lactamase [K17837; EC 3.5.2.6]

This pathway is beta-Lactam resistance - Spirosoma aureum.
KEGG pathway spib01501
Class: Human Diseases > Drug resistance: antimicrobial

Modules complete in this genome:
  beta-Lactam resistance, Bla system (M00627)
